MapMan bin: Vesicle trafficking > post-Golgi trafficking > target membrane fusion > membrane fusion complexes > Qc-type SNARE components > SFT12-group component
Species: Salvia bowleyana
Database: MapMan bin assignment (PLAZA 5.0)
Identifier: 22.3.5.1.4.5
Parent bin: Vesicle trafficking > post-Golgi trafficking > target membrane fusion > membrane fusion complexes > Qc-type SNARE components

Genes assigned to this bin (4):
- SalBow6G0357
- SalBow6G2258
- SalBow6G4055
- SalBow7G2649
